7,8-dihydroneopterin triphosphate biosynthesis in Streptomyces sporangiiformans

Class: Cofactor biosynthesis. Proteins placed by automatic annotation (unreviewed entries).

Sub-pathway: 7,8-dihydroneopterin triphosphate from GTP
Step 1 of 1: GTP cyclohydrolase I (EC 3.5.4.16). Genes: folE (FGD71_017800, A0A505DL36), folE (FGD71_012210, A0A505DM94)
  GTP + H2O = 7,8-dihydroneopterin 3'-triphosphate + formate + H(+) [RHEA:17473]
